Organism: Zea mays
Source: MapMan bin assignment (MapMan store resource 537)

Genes assigned to this bin (1):
- LOC100276074 (Mediator of RNA polymerase II transcription subunit 32)

MapMan bin: RNA biosynthesis > RNA polymerase II-dependent transcription > transcription co-activation > MEDIATOR complex > tail module > component MED2/MED29/MED32
Identifier: 15.3.4.4.3.1
Parent bin: RNA biosynthesis > RNA polymerase II-dependent transcription > transcription co-activation > MEDIATOR complex > tail module
